Lipoprotein biosynthesis (signal peptide cleavage) in Leptospira perdikensis

Class: Protein modification. Proteins placed by automatic annotation (unreviewed entries).

Other members. Genes: lspA (EHQ49_14065, A0A4R9JCY7)
